D-ribose degradation in Pelagibacterium lacus

Class: Carbohydrate metabolism. Proteins placed by automatic annotation (unreviewed entries).

Sub-pathway: D-ribose 5-phosphate from beta-D-ribopyranose
Step 2 of 2: ribokinase (EC 2.7.1.15). Genes: rbsK (DVH29_06105, A0A369W3V9)
  D-ribose + ATP = D-ribose 5-phosphate + ADP + H(+) [RHEA:13697]
